Lyases: carbon-carbon lyases (EC 4.1) in the metabolic network rhea_YERPE of Yersinia pestis

- phosphoenolpyruvate carboxykinase (ATP): ADP + CO2 + phosphoenolpyruvate <=> ATP + oxaloacetate [generic compartment 1]. Genes: YPO0138. EC 4.1.1.49
- uroporphyrinogen decarboxylase: 4 CO2 + coproporphyrinogen III <=> 4 H(+) + uroporphyrinogen III [generic compartment 1]. Genes: YPO3734. EC 4.1.1.37
- phosphomethylpyrimidine synthase: 5'-deoxyadenosine + 4-amino-2-methyl-5-(phosphooxymethyl)pyrimidine + 3 H(+) + formate + CO + L-methionine <=> 5-amino-1-(5-phospho-beta-D-ribosyl)imidazole + S-adenosyl-L-methionine [generic compartment 1]. Genes: YPO3739. EC 4.1.99.17
- phosphoenolpyruvate carboxylase: hydrogencarbonate + phosphoenolpyruvate <=> oxaloacetate + phosphate [generic compartment 1]. Genes: YPO3929. EC 4.1.1.31
- indole-3-glycerol-phosphate synthase: CO2 + (1S,2R)-1-C-(indol-3-yl)glycerol 3-phosphate + H2O <=> 1-(2-carboxyphenylamino)-1-deoxy-D-ribulose 5-phosphate + H(+) [generic compartment 1]. Genes: YPO2205. EC 4.1.1.48
- 3,4-dihydroxy-2-butanone-4-phosphate synthase: D-ribulose 5-phosphate <=> H(+) + (2S)-2-hydroxy-3-oxobutyl phosphate + formate [generic compartment 1]. Genes: YPO0658. EC 4.1.99.12
- phosphatidylserine decarboxylase: a 1,2-diacyl-sn-glycero-3-phospho-L-serine <=> a 1,2-diacyl-sn-glycero-3-phosphoethanolamine + CO2 [generic compartment 1]. Genes: YPO0364. EC 4.1.1.65
- 4-hydroxy-3-polyprenylbenzoate decarboxylase: a 4-hydroxy-3-(all-trans-polyprenyl)benzoate <=> a 2-(all-trans-polyprenyl)phenol + CO2 [generic compartment 1]. Genes: YPO3769. EC 4.1.1.98
- GTP 3',8-cyclase: (8S)-3',8-cyclo-7,8-dihydroguanosine 5'-triphosphate + 5'-deoxyadenosine + A + L-methionine <=> GTP + AH2 + S-adenosyl-L-methionine [generic compartment 1]. Genes: YPO1159. EC 4.1.99.22
- orotidine-5'-phosphate decarboxylase: orotidine 5'-phosphate + H(+) <=> UMP + CO2 [generic compartment 1]. Genes: YPO2227. EC 4.1.1.23
- deoxyribose-phosphate aldolase: D-glyceraldehyde 3-phosphate + acetaldehyde <=> 2-deoxy-D-ribose 5-phosphate [generic compartment 1]. Genes: YPO1323 or YPO0436. EC 4.1.2.4
- rhamnulose-1-phosphate aldolase: L-rhamnulose 1-phosphate <=> (S)-lactaldehyde + dihydroxyacetone phosphate [generic compartment 1]. Genes: YPO0328. EC 4.1.2.19
- adenosylmethionine decarboxylase: S-adenosyl 3-(methylsulfanyl)propylamine + CO2 <=> S-adenosyl-L-methionine + H(+) [generic compartment 1]. Genes: YPO3412. EC 4.1.1.50
- aspartate 1-decarboxylase: L-aspartate + H(+) <=> CO2 + beta-alanine [generic compartment 1]. Genes: YPO3403. EC 4.1.1.11
- anthranilate synthase: anthranilate + H(+) + pyruvate + L-glutamate <=> chorismate + L-glutamine [generic compartment 1]. Genes: YPO2207. EC 4.1.3.27
- arginine decarboxylase: CO2 + agmatine <=> H(+) + L-arginine [generic compartment 1]. Genes: YPO0929. EC 4.1.1.19
- chorismate lyase: 4-hydroxybenzoate + pyruvate <=> chorismate [generic compartment 1]. Genes: YPO0310. EC 4.1.3.40
